Heme O biosynthesis in Hartmannibacter diazotrophicus

Class: Porphyrin-containing compound metabolism. Proteins placed by automatic annotation (unreviewed entries).

Sub-pathway: heme O from protoheme
Step 1 of 1: heme o synthase (EC 2.5.1.141). Genes: ctaB (HDIA_1116, A0A2C9D2U9)
  heme b + (2E,6E)-farnesyl diphosphate + H2O = Fe(II)-heme o + diphosphate [RHEA:28070]
